NAD(+) biosynthesis in Flavobacterium beibuense F44-8

Class: Cofactor biosynthesis. Proteins placed by automatic annotation (unreviewed entries).

Sub-pathway: quinolinate from L-kynurenine
Step 1 of 3: kynurenine 3-monooxygenase (EC 1.14.13.9). Genes: kmo (Q763_10365, A0A0A2LKG3)
  L-kynurenine + NADPH + O2 + H(+) = 3-hydroxy-L-kynurenine + NADP(+) + H2O [RHEA:20545]
Step 2 of 3: kynureninase (EC 3.7.1.3). Genes: kynU (Q763_10385, A0A0A2LJK0)
  L-kynurenine + H2O = anthranilate + L-alanine + H(+) [RHEA:16813]
  3-hydroxy-L-kynurenine + H2O = 3-hydroxyanthranilate + L-alanine + H(+) [RHEA:25143]
Step 3 of 3: 3-hydroxyanthranilate 3,4-dioxygenase (EC 1.13.11.6). Genes: nbaC (Q763_08400, A0A0A2LLE6)
  3-hydroxyanthranilate + O2 = (2Z,4Z)-2-amino-3-carboxymuconate 6-semialdehyde [RHEA:17953]

Sub-pathway: nicotinate D-ribonucleotide from quinolinate
Step 1 of 1: nicotinate-nucleotide diphosphorylase (carboxylating) (EC 2.4.2.19). Genes: Q763_07930 (A0A0A2LNR0)
  nicotinate beta-D-ribonucleotide + CO2 + diphosphate = quinolinate + 5-phospho-alpha-D-ribose 1-diphosphate + 2 H(+) [RHEA:12733]

Sub-pathway: deamido-NAD(+) from nicotinate D-ribonucleotide
Step 1 of 1: nicotinate-nucleotide adenylyltransferase (EC 2.7.7.18). Genes: nadD (Q763_08565, A0A0A2LLI2)
  nicotinate beta-D-ribonucleotide + ATP + H(+) = deamido-NAD(+) + diphosphate [RHEA:22860]

Sub-pathway: NAD(+) from deamido-NAD(+) (ammonia route)
Step 1 of 1: NAD(+) synthase (EC 6.3.1.5). Genes: Q763_13145 (A0A0A2LH25)
  deamido-NAD(+) + NH4(+) + ATP = AMP + diphosphate + NAD(+) + H(+) [RHEA:21188]
